EMBL GEMs Paenibacillus mucilaginosus 3016: Fatty Acid Metabolism
Organism: Paenibacillus mucilaginosus 3016
4 reactions and 2 genes.
The model file names no subsystems; reactions are grouped by the subsystem or pathway that their identifiers have in BiGG, VMH, KEGG or MetaCyc, so a group may be only a fragment of its pathway.

reaction | equation | compartment | EC | gene rule | PMID
DESAT18: Stearoyl CoA desaturase  n C180CoA   n C181CoA | H+ + Nicotinamide adenine dinucleotide phosphate - reduced + O2 + Stearoyl-CoA (n-C18:0CoA) -> 2 H2O + Nicotinamide adenine dinucleotide phosphate + Octadecenoyl-CoA (n-C18:1CoA) | cytosol | 1.14.19.1 | WP_013914088.1 | -
MCD: Malonyl-CoA Decarboxylase cytoplasmic | H+ + Malonyl-CoA -> Acetyl-CoA + CO2 | cytosol | 4.1.1.9 | WP_014372314.1 | -
PLIPA1E180 | H2O + Phosphatidylethanolamine (dioctadecanoyl, n-C18:0) -> 2-Acyl-sn-glycero-3-phosphoethanolamine (n-C18:0) + H+ + Octadecanoate (n-C18:0) | cytosol | 3.1.1.32 | - | -
FAS200 | 3 H+ + Malonyl-CoA + 2 Nicotinamide adenine dinucleotide phosphate - reduced + Octadecanoate (n-C18:0) -> CO2 + Coenzyme A + H2O + 2 Nicotinamide adenine dinucleotide phosphate + Arachidic acid | cytosol | - | - | -

Genes: WP_013914088.1, WP_014372314.1